A KEGG organism pathway
Organism: Colius striatus (speckled mousebird) (Eukaryotes > Animals > Birds > other Telluraves)
Derived from the reference map by orthology, which does not show that the pathway is active here.

Reaction sequence 1:
(1) Choline => Choline phosphate. ATP + Choline <=> ADP + Choline phosphate (R01021, EC 2.7.1.32). Catalysed by choline/ethanolamine kinase: CHKA (104549879).
(2) Choline phosphate => CDP-choline. CTP + Choline phosphate <=> Diphosphate + CDP-choline (R01890, EC 2.7.7.15). Catalysed by choline-phosphate cytidylyltransferase: PCYT1A (104555120), PCYT1B (104563706).
(3) CDP-choline => Phosphatidylcholine. CDP-choline + 1,2-Diacyl-sn-glycerol <=> CMP + Phosphatidylcholine (R01321, EC 2.7.8.2). Catalysed by diacylglycerol cholinephosphotransferase: CHPT1 (104551603); choline/ethanolamine phosphotransferase: CEPT1 (104549990).

Reaction sequence 2:
(1) Phosphatidylethanolamine => Phosphatidyl-N-methylethanolamine. S-Adenosyl-L-methionine + Phosphatidylethanolamine <=> S-Adenosyl-L-homocysteine + Phosphatidyl-N-methylethanolamine (R02056, EC 2.1.1.17). Catalysed by phosphatidylethanolamine/phosphatidyl-N-methylethanolamine N-methyltransferase: PEMT (104558127).
(2) Phosphatidyl-N-methylethanolamine => Phosphatidyl-N-dimethylethanolamine. S-Adenosyl-L-methionine + Phosphatidyl-N-methylethanolamine <=> S-Adenosyl-L-homocysteine + Phosphatidyl-N-dimethylethanolamine (R03424, EC 2.1.1.71). Catalysed by phosphatidylethanolamine/phosphatidyl-N-methylethanolamine N-methyltransferase: PEMT.
(3) Phosphatidyl-N-dimethylethanolamine => Phosphatidylcholine. S-Adenosyl-L-methionine + Phosphatidyl-N-dimethylethanolamine <=> S-Adenosyl-L-homocysteine + Phosphatidylcholine (R01320, EC 2.1.1.71). Catalysed by phosphatidylethanolamine/phosphatidyl-N-methylethanolamine N-methyltransferase: PEMT.

Reaction sequence 3:
(1) Ethanolamine => Ethanolamine phosphate. ATP + Ethanolamine <=> ADP + Ethanolamine phosphate (R01468, EC 2.7.1.82). Catalysed by ethanolamine kinase: ETNK1 (104557282); choline/ethanolamine kinase: CHKA.
(2) Ethanolamine phosphate => CDP-ethanolamine. CTP + Ethanolamine phosphate <=> Diphosphate + CDP-ethanolamine (R02038, EC 2.7.7.14). Catalysed by ethanolamine-phosphate cytidylyltransferase: PCYT2 (104551169).
(3) CDP-ethanolamine => Phosphatidylethanolamine. CDP-ethanolamine + 1,2-Diacyl-sn-glycerol <=> CMP + Phosphatidylethanolamine (R02057, EC 2.7.8.1). Catalysed by choline/ethanolamine phosphotransferase: CEPT1.

Reaction sequence 4 (genes listed for only part of it):
(1) Phosphatidate => CDP-diacylglycerol. CTP + Phosphatidate <=> Diphosphate + CDP-diacylglycerol (R01799, EC 2.7.7.41). Catalysed by phosphatidate cytidylyltransferase: CDS1 (104549303), CDS2 (104561780).
(2) CDP-diacylglycerol => Phosphatidylserine. Reaction R01800. No gene is listed for this step.
(3) Phosphatidylserine => Phosphatidylethanolamine. Phosphatidylserine <=> Phosphatidylethanolamine + CO2 (R02055, EC 4.1.1.65). Catalysed by phosphatidylserine decarboxylase: PISD (104561216).

Further reactions:
Choline => Acetylcholine. Acetyl-CoA + Choline <=> CoA + Acetylcholine (R01023, EC 2.3.1.6). Catalysed by choline O-acetyltransferase: CHAT (104555700).
Choline phosphate => Choline. Choline phosphate + H2O <=> Choline + Orthophosphate (R06871, EC 3.1.3.75). Catalysed by phosphoethanolamine/phosphocholine phosphatase: PHOSPHO1 (104554365).
Phosphatidylcholine => Phosphatidate. Phosphatidylcholine + H2O <=> Phosphatidate + Choline (R01310, EC 3.1.4.4). Catalysed by phospholipase D1/2: PLD1 (104559717); phospholipase D3/4: PLD3 (104557172), PLD4 (104561486).
Phosphatidate => 1,2-Diacyl-sn-glycerol. Phosphatidate + H2O <=> 1,2-Diacyl-sn-glycerol + Orthophosphate (R02239, EC 3.1.3.4). Catalysed by phospholipid phosphatase: PLPP1 (104550050), PLPP3 (104553941), PLPP2 (104556336); phosphatidate phosphatase LPIN: LPIN1 (104554468), LPIN3 (104560679), LPIN2 (104561564); diacylglycerol diphosphate phosphatase / phosphatidate phosphatase: PLPP4 (104551877).
1,2-Diacyl-sn-glycerol => Phosphatidate. ATP + 1,2-Diacyl-sn-glycerol <=> ADP + Phosphatidate (R02240, EC 2.7.1.107). Catalysed by diacylglycerol kinase (ATP): DGKZ (104556450), DGKE (104556747), DGKQ (104558136), DGKD (104560103), DGKH (104561557), DGKI (104562901).
Phosphatidylcholine => 1-Acyl-sn-glycero-3-phosphocholine. Phosphatidylcholine + H2O <=> 1-Acyl-sn-glycero-3-phosphocholine + Fatty acid (R01315, EC 3.1.1.4). Catalysed by secretory phospholipase A2: PLA2G12A (104553179), PLA2G1B (104560860), PLA2G12B (104561809), 104563470, 104563472, PLA2G10 (104563477); cytosolic phospholipase A2: PLA2G4B (104553590), 104553652, 104553653, 104553654, PLA2G4A (104558393), PLA2G4F (104558844), 104562915, 104562916, 104562917; calcium-independent phospholipase A2: PLA2G6 (104563526).
1-Acyl-sn-glycero-3-phosphocholine => Phosphatidylcholine. Acyl-CoA + 1-Acyl-sn-glycero-3-phosphocholine <=> CoA + Phosphatidylcholine (R01318, EC 2.3.1.23). Catalysed by lysophosphatidylcholine acyltransferase / lyso-PAF acetyltransferase: LPCAT2 (104551080); lysophospholipid acyltransferase 5: LPCAT3 (104551092).
Phosphatidylcholine => 1-Acyl-sn-glycero-3-phosphocholine. Phosphatidylcholine + Sterol <=> 1-Acyl-sn-glycero-3-phosphocholine + Steryl ester (R02114, EC 2.3.1.43). Catalysed by lecithin-cholesterol acyltransferase: LCAT (104563652).
1-Acyl-sn-glycero-3-phosphocholine => sn-Glycero-3-phosphocholine. 1-Acyl-sn-glycero-3-phosphocholine + H2O <=> sn-Glycero-3-phosphocholine + Fatty acid (R02746, EC 3.1.1.5). Catalysed by lysophospholipase I: LYPLA1 (104550999); lysophospholipase III: PLA2G15 (104549970).
sn-Glycero-3-phosphocholine => sn-Glycerol 3-phosphate + Choline. sn-Glycero-3-phosphocholine + H2O <=> Choline + sn-Glycerol 3-phosphate (R01030, EC 3.1.4.2). Catalysed by glycerophosphocholine phosphodiesterase GPCPD1: GPCPD1 (104558594).
sn-Glycerol 3-phosphate <=> Glycerone phosphate. sn-Glycerol 3-phosphate + NAD+ <=> Glycerone phosphate + NADH + H+ (R00842, EC 1.1.1.8). Catalysed by glycerol-3-phosphate dehydrogenase (NAD+): 104549539, GPD1 (104549570), GPD1L (104552844).
Glycerone phosphate => Acylglycerone phosphate. Acyl-CoA + Glycerone phosphate <=> CoA + Acylglycerone phosphate (R01013, EC 2.3.1.42). Catalysed by glyceronephosphate O-acyltransferase: GNPAT (104559797).
1-Acyl-sn-glycerol 3-phosphate => Phosphatidate. Phosphatidate + CoA <=> 1-Acyl-sn-glycerol 3-phosphate + Acyl-CoA (R02241, EC 2.3.1.51). Catalysed by lysophosphatidate acyltransferase: AGPAT2 (104561357); lysocardiolipin and lysophospholipid acyltransferase: LCLAT1 (104561227); lysophospholipid acyltransferase 1/2: MBOAT1 (104562473); lysophosphatidic acid acyltransferase / lysophosphatidylinositol acyltransferase: AGPAT4 (104557744), AGPAT3 (104562036); lysophosphatidiate acyltransferase: AGPAT5 (104563209).
sn-Glycerol 3-phosphate <=> Glycerone phosphate. sn-Glycerol 3-phosphate + FAD <=> Glycerone phosphate + FADH2 (R00848, EC 1.1.5.3). Catalysed by glycerol-3-phosphate dehydrogenase: GPD2 (104549356).
sn-Glycerol 3-phosphate => 1-Acyl-sn-glycerol 3-phosphate. sn-Glycerol 3-phosphate + Acyl-CoA <=> 1-Acyl-sn-glycerol 3-phosphate + CoA (R00851, EC 2.3.1.15). Catalysed by glycerol-3-phosphate O-acyltransferase 1/2: GPAM (104558705), GPAT2 (104562651); glycerol-3-phosphate O-acyltransferase 3/4: 104552355, AGPAT9 (104554595), GPAT4 (104561166).
Phosphatidylcholine => Phosphatidylserine. Phosphatidylcholine + L-Serine <=> Phosphatidylserine + Choline (R07377). Catalysed by phosphatidylserine synthase 1: PTDSS1 (104554501).
Phosphatidylserine => 2-Acyl-sn-glycero-3-phosphoserine. Phosphatidylserine + H2O <=> 2-Acyl-sn-glycero-3-phosphoserine + Fatty acid (R04034, EC 3.1.1.111). Catalysed by phosphatidylserine sn-1 acylhydrolase: PLA1A (104557380).
Phosphatidylethanolamine => Phosphatidate. Phosphatidylethanolamine + H2O <=> Ethanolamine + Phosphatidate (R02051, EC 3.1.4.4). Catalysed by phospholipase D1/2: PLD1; phospholipase D3/4: PLD3, PLD4.
Phosphatidylethanolamine => Ethanolamine phosphate + 1,2-Diacyl-sn-glycerol. Phosphatidylethanolamine + H2O <=> 1,2-Diacyl-sn-glycerol + Ethanolamine phosphate (R02052, EC 3.1.4.62). Catalysed by sphingomyelin synthase / ceramide phosphoethanolamine synthase / phosphatidylethanolamine phospholipase C: SGMS1 (104555642), 104555805, SGMS2 (104556211); ceramide phosphoethanolamine synthase / phosphatidylethanolamine phospholipase C: SAMD8 (104556043).
Ethanolamine phosphate => Acetaldehyde. Ethanolamine phosphate + H2O <=> Acetaldehyde + Ammonia + Orthophosphate (R00748, EC 4.2.3.2). Catalysed by ethanolamine-phosphate phospho-lyase: ETNPPL (104553203).
Ethanolamine phosphate => Ethanolamine. Ethanolamine phosphate + H2O <=> Ethanolamine + Orthophosphate (R06870, EC 3.1.3.75). Catalysed by phosphoethanolamine/phosphocholine phosphatase: PHOSPHO1.
Phosphatidylethanolamine => 1-Acyl-sn-glycero-3-phosphoethanolamine. Phosphatidylethanolamine + H2O <=> 1-Acyl-sn-glycero-3-phosphoethanolamine + Fatty acid (R02053, EC 3.1.1.4). Catalysed by secretory phospholipase A2: PLA2G12A, PLA2G1B, PLA2G12B, 104563470, 104563472, PLA2G10; cytosolic phospholipase A2: PLA2G4B, 104553652, 104553653, 104553654, PLA2G4A, PLA2G4F, 104562915, 104562916, 104562917; calcium-independent phospholipase A2: PLA2G6.
1-Acyl-sn-glycero-3-phosphoethanolamine => sn-Glycero-3-phosphoethanolamine. 1-Acyl-sn-glycero-3-phosphoethanolamine + H2O <=> Fatty acid + sn-Glycero-3-phosphoethanolamine (R03416, EC 3.1.1.5). Catalysed by lysophospholipase I: LYPLA1.
sn-Glycero-3-phosphoethanolamine => Ethanolamine + sn-Glycerol 3-phosphate. sn-Glycero-3-phosphoethanolamine + H2O <=> Ethanolamine + sn-Glycerol 3-phosphate (R01470, EC 3.1.4.2). Catalysed by glycerophosphocholine phosphodiesterase GPCPD1: GPCPD1.
1-Acyl-sn-glycero-3-phosphoethanolamine => Phosphatidylethanolamine. Phosphatidylethanolamine + CoA <=> 1-Acyl-sn-glycero-3-phosphoethanolamine + Acyl-CoA (R04480, EC 2.3.1.23). Catalysed by lysophospholipid acyltransferase 5: LPCAT3; lysophospholipid acyltransferase 1/2: MBOAT1.
Phosphatidylethanolamine => Phosphatidylserine. Phosphatidylethanolamine + L-Serine <=> Phosphatidylserine + Ethanolamine (R07376, EC 2.7.8.29). Catalysed by phosphatidylserine synthase 2: PTDSS2 (104555459).
CDP-diacylglycerol => Phosphatidylglycerophosphate. CDP-diacylglycerol + sn-Glycerol 3-phosphate <=> CMP + Phosphatidylglycerophosphate (R01801, EC 2.7.8.5). Catalysed by CDP-diacylglycerol---glycerol-3-phosphate 3-phosphatidyltransferase: PGS1 (104550947).
CDP-diacylglycerol + Phosphatidylglycerol => Cardiolipin. Phosphatidylglycerol + CDP-diacylglycerol <=> Cardiolipin + CMP (R02030, EC 2.7.8.41). Catalysed by cardiolipin synthase (CMP-forming): CRLS1 (104550614).
Monolysocardiolipin => Cardiolipin. Acyl-CoA + Monolysocardiolipin <=> CoA + Cardiolipin (R09037, EC 2.3.1.-). Catalysed by lysocardiolipin and lysophospholipid acyltransferase: LCLAT1.
1-Acylglycerophosphoinositol => 1-Phosphatidyl-D-myo-inositol. Acyl-CoA + 1-Acylglycerophosphoinositol <=> CoA + 1-Phosphatidyl-D-myo-inositol (R09034, EC 2.3.1.-). Catalysed by lysocardiolipin and lysophospholipid acyltransferase: LCLAT1; lysophosphatidic acid acyltransferase / lysophosphatidylinositol acyltransferase: AGPAT4, AGPAT3.
1-Acyl-sn-glycero-3-phosphoserine => Phosphatidylserine. Acyl-CoA + 1-Acyl-sn-glycero-3-phosphoserine <=> CoA + Phosphatidylserine (R09035, EC 2.3.1.-). Catalysed by lysophospholipid acyltransferase 5: LPCAT3; lysophospholipid acyltransferase 1/2: MBOAT1.
1-Acyl-sn-glycero-3-phosphoglycerol => Phosphatidylglycerol. Acyl-CoA + 1-Acyl-sn-glycero-3-phosphoglycerol <=> CoA + Phosphatidylglycerol (R09036, EC 2.3.1.-). Catalysed by lysophosphatidylcholine acyltransferase / lyso-PAF acetyltransferase: LPCAT2; lysocardiolipin and lysophospholipid acyltransferase: LCLAT1; lysophosphatidylglycerol acyltransferase 1: LPGAT1 (104559350).

This pathway is Glycerophospholipid metabolism - Colius striatus (speckled mousebird).
KEGG pathway csti00564
Class: Metabolism > Lipid metabolism

Modules complete in this genome:
Phosphatidylcholine (PC) biosynthesis, choline => PC (M00090)
Phosphatidylcholine (PC) biosynthesis, PE => PC (M00091)
Phosphatidylethanolamine (PE) biosynthesis, ethanolamine => PE (M00092)
